Coenzyme A biosynthesis in Trinickia fusca

Class: Cofactor biosynthesis. Proteins placed by automatic annotation (unreviewed entries).

Sub-pathway: CoA from (R)-pantothenate
Step 1 of 5: pantothenate kinase (EC 2.7.1.33). Genes: coaX (D7S89_10885, A0A494XP05)
  (R)-pantothenate + ATP = (R)-4'-phosphopantothenate + ADP + H(+) [RHEA:16373]
Step 3 of 5: phosphopantothenoylcysteine decarboxylase (EC 4.1.1.36); phosphopantothenate--cysteine ligase (CTP) (EC 6.3.2.5). Genes: coaBC (D7S89_25360, A0A494X1V8)
  N-[(R)-4-phosphopantothenoyl]-L-cysteine + H(+) = (R)-4'-phosphopantetheine + CO2 [RHEA:16793]
  (R)-4'-phosphopantothenate + L-cysteine + CTP = N-[(R)-4-phosphopantothenoyl]-L-cysteine + CMP + diphosphate + H(+) [RHEA:19397]
Step 4 of 5: pantetheine-phosphate adenylyltransferase (EC 2.7.7.3). Genes: coaD (D7S89_10550, A0A494XLI8)
  (R)-4'-phosphopantetheine + ATP + H(+) = 3'-dephospho-CoA + diphosphate [RHEA:19801]
Step 5 of 5: dephospho-CoA kinase (EC 2.7.1.24). Genes: coaE (D7S89_09100, A0A494XSU4)
  3'-dephospho-CoA + ATP = ADP + CoA + H(+) [RHEA:18245]
